L-phenylalanine degradation in Saitoella complicata NRRL Y-17804

Class: Amino-acid degradation. Proteins placed by automatic annotation (unreviewed entries).

Other members. Genes: G7K_1682-t1 (A0A0E9NDJ3)
